Glycolysis / Gluconeogenesis - Rheinheimera sp. D18
KEGG pathway rhh00010
Organism: Rheinheimera sp. D18 (Prokaryotes > Bacteria > other Gammaproteobacteria > Rheinheimera)
The steps and any description are KEGG's general ones. This genome's genes are matched to them by orthology.
Class: Metabolism > Carbohydrate metabolism

[Glycolysis (Embden-Meyerhof pathway), glucose => pyruvate (module M00001, complete in this genome)]
1. alpha-D-Glucose => alpha-D-Glucose 6-phosphate. ATP + alpha-D-Glucose <=> ADP + alpha-D-Glucose 6-phosphate (R01786, EC 2.7.1.2). Catalysed by glucokinase: glk (E0Z06_07360).
2. alpha-D-Glucose 6-phosphate <=> D-Fructose 6-phosphate (R13199, EC 5.3.1.9). Catalysed by glucose-6-phosphate isomerase: E0Z06_03900.
3. D-Fructose 6-phosphate => D-Fructose 1,6-bisphosphate. ATP + D-Fructose 6-phosphate <=> ADP + D-Fructose 1,6-bisphosphate (R00756, EC 2.7.1.11). Catalysed by 6-phosphofructokinase 1: E0Z06_07630.
4. D-Fructose 1,6-bisphosphate <=> Glycerone phosphate + D-Glyceraldehyde 3-phosphate (R01068, EC 4.1.2.13). Catalysed by fructose-bisphosphate aldolase, class II: E0Z06_06080.
5. Glycerone phosphate <=> D-Glyceraldehyde 3-phosphate. D-Glyceraldehyde 3-phosphate <=> Glycerone phosphate (R01015, EC 5.3.1.1). Catalysed by triosephosphate isomerase (TIM): E0Z06_03235.
6. D-Glyceraldehyde 3-phosphate <=> 3-Phospho-D-glyceroyl phosphate. D-Glyceraldehyde 3-phosphate + Orthophosphate + NAD+ <=> 3-Phospho-D-glyceroyl phosphate + NADH + H+ (R01061, EC 1.2.1.12). Catalysed by glyceraldehyde 3-phosphate dehydrogenase (phosphorylating): E0Z06_07925, gap (E0Z06_07960).
7. 3-Phospho-D-glyceroyl phosphate <=> 3-Phospho-D-glycerate. ATP + 3-Phospho-D-glycerate <=> ADP + 3-Phospho-D-glyceroyl phosphate (R01512, EC 2.7.2.3). Catalysed by phosphoglycerate kinase: E0Z06_06075.
8. 3-Phospho-D-glycerate <=> 2-Phospho-D-glycerate. 2-Phospho-D-glycerate <=> 3-Phospho-D-glycerate (R01518, EC 5.4.2.12). Catalysed by 2,3-bisphosphoglycerate-independent phosphoglycerate mutase: E0Z06_11755.
9. 2-Phospho-D-glycerate <=> Phosphoenolpyruvate. 2-Phospho-D-glycerate <=> Phosphoenolpyruvate + H2O (R00658, EC 4.2.1.11). Catalysed by enolase 1/2/3: E0Z06_04235.
10. Phosphoenolpyruvate => Pyruvate. ATP + Pyruvate <=> ADP + Phosphoenolpyruvate (R00200, EC 2.7.1.40). Catalysed by pyruvate kinase: pyk (E0Z06_07335).

[Gluconeogenesis, oxaloacetate => fructose-6P (module M00003, complete in this genome)]
1. Oxaloacetate => Phosphoenolpyruvate. ATP + Oxaloacetate <=> ADP + Phosphoenolpyruvate + CO2 (R00341, EC 4.1.1.49). Catalysed by phosphoenolpyruvate carboxykinase (ATP): pckA (E0Z06_14410).
2. Phosphoenolpyruvate <=> 2-Phospho-D-glycerate. Reaction R00658 (E0Z06_04235), as in step 9 of module M00001.
3. 2-Phospho-D-glycerate <=> 3-Phospho-D-glycerate. Reaction R01518 (E0Z06_11755), as in step 8 of module M00001.
4. 3-Phospho-D-glycerate <=> 3-Phospho-D-glyceroyl phosphate. Reaction R01512 (E0Z06_06075), as in step 7 of module M00001.
5. 3-Phospho-D-glyceroyl phosphate <=> D-Glyceraldehyde 3-phosphate. Reaction R01061 (E0Z06_07925, gap), as in step 6 of module M00001.
6. D-Glyceraldehyde 3-phosphate <=> Glycerone phosphate. Reaction R01015 (E0Z06_03235), as in step 5 of module M00001.
7. Glycerone phosphate + D-Glyceraldehyde 3-phosphate <=> D-Fructose 1,6-bisphosphate. Reaction R01068 (E0Z06_06080), as in step 4 of module M00001.
8. D-Fructose 1,6-bisphosphate => D-Fructose 6-phosphate. D-Fructose 1,6-bisphosphate + H2O <=> D-Fructose 6-phosphate + Orthophosphate (R00762, EC 3.1.3.11). Catalysed by fructose-1,6-bisphosphatase I: E0Z06_11565.

[Pyruvate oxidation, pyruvate => acetyl-CoA (module M00307, complete in this genome)]
1. Pyruvate + Thiamin diphosphate => 2-(alpha-Hydroxyethyl)thiamine diphosphate. Pyruvate + Thiamin diphosphate <=> 2-(alpha-Hydroxyethyl)thiamine diphosphate + CO2 (R00014, EC 1.2.4.1). Catalysed by pyruvate dehydrogenase E1 component: aceE (E0Z06_02695).
2. 2-(alpha-Hydroxyethyl)thiamine diphosphate + Enzyme N6-(lipoyl)lysine <=> [Dihydrolipoyllysine-residue acetyltransferase] S-acetyldihydrolipoyllysine + Thiamin diphosphate (R03270, EC 1.2.4.1). Catalysed by pyruvate dehydrogenase E1 component: aceE.
3. [Dihydrolipoyllysine-residue acetyltransferase] S-acetyldihydrolipoyllysine <=> Acetyl-CoA + Enzyme N6-(dihydrolipoyl)lysine. Acetyl-CoA + Enzyme N6-(dihydrolipoyl)lysine <=> CoA + [Dihydrolipoyllysine-residue acetyltransferase] S-acetyldihydrolipoyllysine (R02569, EC 2.3.1.12). Catalysed by pyruvate dehydrogenase E2 component (dihydrolipoyllysine-residue acetyltransferase): E0Z06_02700.
Alternative to steps 1-3: Pyruvate => Acetyl-CoA. Pyruvate + CoA + NAD+ <=> Acetyl-CoA + CO2 + NADH + H+ (R00209, EC 1.2.1.104). Catalysed by pyruvate dehydrogenase E1 component: aceE; dihydrolipoyl dehydrogenase: lpdA (E0Z06_02705); pyruvate dehydrogenase E2 component (dihydrolipoyllysine-residue acetyltransferase): E0Z06_02700.
4. Enzyme N6-(dihydrolipoyl)lysine <=> Enzyme N6-(lipoyl)lysine. Enzyme N6-(dihydrolipoyl)lysine + NAD+ <=> Enzyme N6-(lipoyl)lysine + NADH + H+ (R07618, EC 1.8.1.4). Catalysed by dihydrolipoyl dehydrogenase: lpdA.

[Further reactions]
beta-D-Glucose => beta-D-Glucose 6-phosphate. ATP + beta-D-Glucose <=> ADP + beta-D-Glucose 6-phosphate (R01600, EC 2.7.1.2). Catalysed by glucokinase: glk.
alpha-D-Glucose 6-phosphate <=> beta-D-Glucose 6-phosphate (R02739, EC 5.1.3.15, 5.3.1.9). Catalysed by glucose-6-phosphate 1-epimerase: E0Z06_07965; glucose-6-phosphate isomerase: E0Z06_03900.
alpha-D-Glucose 6-phosphate <=> beta-D-Fructose 6-phosphate (R02740, EC 5.3.1.9). Catalysed by glucose-6-phosphate isomerase: E0Z06_03900.
Pyruvate <=> Phosphoenolpyruvate. ATP + Pyruvate + H2O <=> AMP + Phosphoenolpyruvate + Orthophosphate (R00199, EC 2.7.9.2). Catalysed by pyruvate, water dikinase: E0Z06_07515.
Acetate => Acetyl-CoA. ATP + Acetate + CoA <=> AMP + Diphosphate + Acetyl-CoA (R00235, EC 6.2.1.1). Catalysed by acetyl-CoA synthetase: acs (E0Z06_08230).
Ethanol <=> Acetaldehyde. Ethanol + NAD+ <=> Acetaldehyde + NADH + H+ (R00754, EC 1.1.1.1). Catalysed by S-(hydroxymethyl)glutathione dehydrogenase / alcohol dehydrogenase: E0Z06_06450.
D-Glucose 1-phosphate <=> alpha-D-Glucose 6-phosphate (R00959, EC 5.4.2.2). Catalysed by phosphoglucomutase: E0Z06_07210.
D-Glucose => alpha-D-Glucose 6-phosphate. Protein N(pi)-phospho-L-histidine + D-Glucose <=> Protein histidine + alpha-D-Glucose 6-phosphate (R02738, EC 2.7.1.199). Catalysed by sugar PTS system EIIA component: E0Z06_06770.
Salicin => Salicin 6-phosphate. Protein N(pi)-phospho-L-histidine + Salicin <=> Protein histidine + Salicin 6-phosphate (R04394, EC 2.7.1.-). Catalysed by sugar PTS system EIIA component: E0Z06_06770.
Arbutin => Arbutin 6-phosphate. Protein N(pi)-phospho-L-histidine + Arbutin <=> Protein histidine + Arbutin 6-phosphate (R05132, EC 2.7.1.-). Catalysed by sugar PTS system EIIA component: E0Z06_06770.

[Modules complete in this genome]
Glycolysis, core module involving three-carbon compounds (M00002)
Gluconeogenesis, oxaloacetate => fructose-6P (M00003)
Glycolysis (Embden-Meyerhof pathway), glucose => pyruvate (M00001)
Pyruvate oxidation, pyruvate => acetyl-CoA (M00307)
